# Cell cycle organisation > cytokinesis > cell-plate formation

Organism: Musa acuminata
Source: MapMan bin assignment (PLAZA 5.0)

Cell cycle organisation > cytokinesis > cell-plate formation > protein kinase (alpha-AURORA/AUR) (3):
Ma02_g21260, Ma05_g06270, Ma07_g13510

Cell cycle organisation > cytokinesis > cell-plate formation > alpha-AURORA kinase activator (TPXL2/3) (2):
Ma01_g03390, Ma09_g00940

Cell cycle organisation > cytokinesis > cell-plate formation > SNARE cell-plate vesicle fusion complex (15):
Ma01_g17220, Ma02_g19450, Ma04_g28820, Ma05_g08950, Ma06_g06060, Ma06_g23230, Ma07_g01750, Ma08_g03170, Ma08_g20110, Ma09_g00140, Ma09_g10640, Ma09_g25870, Ma09_g31500, Ma10_g08630, Ma11_g06830

Cell cycle organisation > cytokinesis > cell-plate formation > cell-plate-SNARE assembly protein (SEC11/KEULE) (3):
Ma09_g24920, Ma07_g17780, Ma07_g17790

Cell cycle organisation > cytokinesis > cell-plate formation > cell plate maturation factor (AIR9) (2):
Ma06_g32970, Ma09_g26660

Cell cycle organisation > cytokinesis > cell-plate formation > phragmoplastin (DRP1) (8):
Ma02_g20050 Ma02_g23500 Ma03_g13940 Ma04_g24650 Ma06_g28320 Ma07_g10980 Ma08_g28140 Ma11_g21510

Cell cycle organisation > cytokinesis > cell-plate formation > phragmoplastin-interacting factor (PHIP1) (2):
Ma11_g15840, Ma11_g23020

Identifier: 13.4.2
Parent bin: Cell cycle organisation > cytokinesis
Child terms with annotated genes: Cell cycle organisation > cytokinesis > cell-plate formation > protein kinase (alpha-AURORA/AUR) (3); Cell cycle organisation > cytokinesis > cell-plate formation > alpha-AURORA kinase activator (TPXL2/3) (2); Cell cycle organisation > cytokinesis > cell-plate formation > SNARE cell-plate vesicle fusion complex (15); Cell cycle organisation > cytokinesis > cell-plate formation > cell-plate-SNARE assembly protein (SEC11/KEULE) (3); Cell cycle organisation > cytokinesis > cell-plate formation > cell plate maturation factor (AIR9) (2); Cell cycle organisation > cytokinesis > cell-plate formation > phragmoplastin (DRP1) (8); Cell cycle organisation > cytokinesis > cell-plate formation > phragmoplastin-interacting factor (PHIP1) (2)
